Organism: Miscanthus lutarioriparius. Proteins placed by automatic annotation (unreviewed entries).

Sub-pathway: betaine aldehyde from choline (monooxygenase route)
Step 1 of 1: choline monooxygenase (EC 1.14.15.7). Genes: NCGR_LOCUS59694 (A0A811S4L3), NCGR_LOCUS62578 (A0A811SCK6)
  choline + 2 reduced [2Fe-2S]-[ferredoxin] + O2 + 2 H(+) = betaine aldehyde hydrate + 2 oxidized [2Fe-2S]-[ferredoxin] + H2O [RHEA:17769]

Pathway: betaine biosynthesis via choline pathway (amine and polyamine biosynthesis) in Miscanthus lutarioriparius.
